UDP-alpha-D-xylose biosynthesis in Pustulibacterium marinum

Class: Nucleotide-sugar biosynthesis. Proteins placed by automatic annotation (unreviewed entries).

Other members. Genes: SAMN05216480_101558 (A0A1I7F2C7)
